Valine, leucine and isoleucine biosynthesis in unclassified Blautia (metagenomic species pangenome msp_0489)
Subsystem of Gut microbiome atlas model msp_0489, a genome-scale metabolic model of unclassified Blautia (metagenomic species pangenome msp_0489). It holds 13 reactions.
The model file names no subsystems; reactions are grouped by the subsystem or pathway that their identifiers have in BiGG, VMH, KEGG or MetaCyc, so a group may be only a fragment of its pathway.

reaction | equation | compartment | EC | gene rule | PMID
rxn00735 | NADH + CO2 + 2-Oxobutyrate <-> NAD + D-erythro-3-Methylmalate | cytosol | 1.1.1.85 | - | -
rxn02751 | H2O + Citraconate <-> D-erythro-3-Methylmalate | cytosol | - | - | -
rxn00904: L-Valine:pyruvate aminotransferase | Pyruvate + L-Valine <-> L-Alanine + 3-Methyl-2-oxobutanoate | cytosol | 2.6.1.66 | - | -
rxn00902: 3-Carboxy-3-hydroxy-4-methylpentanoate 3-methyl-2-oxobutanoate-lyase | H2O + Acetyl-CoA + 3-Methyl-2-oxobutanoate -> CoA + H+ + 2-Isopropylmalate | cytosol | 2.3.3.13, 4.1.3.12 | - | -
rxn02789: 2-Isopropylmalate hydro-lyase | 2-Isopropylmalate <-> H2O + 2-Isopropylmaleate | cytosol | 4.2.1.33 | - | -
rxn02811: 3-Isopropylmalate hydro-lyase | 3-Isopropylmalate <-> H2O + 2-Isopropylmaleate | cytosol | 4.2.1.33 | - | -
rxn02749: (R)-2-Methylmalate hydro-lyase | D-Citramalate <-> H2O + Citraconate | cytosol | 4.2.1.35 | - | -
rxn03062: 3-Isopropylmalate:NAD+ oxidoreductase | NAD + 3-Isopropylmalate <-> NADH + H+ + 2-isopropyl-3-oxosuccinate | cytosol | 1.1.1.85 | - | -
rxn03068: (R)-2,3-Dihydroxy-3-methylbutanoate:NADP+ oxidoreductase | NADPH + H+ + 2-Oxo-3-hydroxyisovalerate -> NADP + 2,3-Dihydroxy-isovalerate | cytosol | 1.1.1.86 | - | -
rxn08043: 2-aceto-2-hydroxybutanoate synthase | Pyruvate + H+ + 2-Oxobutyrate -> CO2 + 2-Aceto-2-hydroxybutanoate | cytosol | 4.1.3.18 | - | -
rxn03436: (S)-2-Aceto-2-hydroxybutanoate:NADP+ oxidoreductase (isomerizing) | 2-Aceto-2-hydroxybutanoate <-> (R)-3-Hydroxy-3-methyl-2-oxopentanoate | cytosol | 1.1.1.86, 5.4.99.3 | - | -
rxn03435: (R)-2,3-Dihydroxy-3-methylpentanoate:NADP+ oxidoreductase | NADPH + H+ + (R)-3-Hydroxy-3-methyl-2-oxopentanoate -> NADP + 2,3-Dihydroxy-3-methylvalerate | cytosol | 1.1.1.86 | - | -
rxn03437: (R)-2,3-Dihydroxy-3-methylpentanoate hydro-lyase | 2,3-Dihydroxy-3-methylvalerate -> H2O + 3MOP | cytosol | 4.2.1.9 | - | -